CDP-diacylglycerol biosynthesis in Prevotella koreensis

Class: Phospholipid metabolism. Proteins placed by automatic annotation (unreviewed entries).

Sub-pathway: CDP-diacylglycerol from sn-glycerol 3-phosphate
Step 3 of 3: phosphatidate cytidylyltransferase (EC 2.7.7.41). Genes: EHV08_04850 (A0A3S0PBZ0)
  a 1,2-diacyl-sn-glycero-3-phosphate + CTP + H(+) = a CDP-1,2-diacyl-sn-glycerol + diphosphate [RHEA:16229]
